(R)-pantothenate biosynthesis in Prolixibacter bellariivorans

Class: Cofactor biosynthesis. Proteins placed by automatic annotation (unreviewed entries).

Sub-pathway: (R)-pantoate from 3-methyl-2-oxobutanoate
Step 1 of 2: 3-methyl-2-oxobutanoate hydroxymethyltransferase (EC 2.1.2.11). Genes: panB (PbJCM13498_10690, A0A5M4AX63)
  (6R)-5,10-methylene-5,6,7,8-tetrahydrofolate + 3-methyl-2-oxobutanoate + H2O = 2-dehydropantoate + (6S)-5,6,7,8-tetrahydrofolate [RHEA:11824]
Step 2 of 2: 2-dehydropantoate 2-reductase (EC 1.1.1.169). Genes: PbJCM13498_04660 (A0A5M4AVB6), PbJCM13498_08790 (A0A5M4AWN9), PbJCM13498_40700 (A0A5M4B640)
  (R)-pantoate + NADP(+) = 2-dehydropantoate + NADPH + H(+) [RHEA:16233]

Sub-pathway: beta-alanine from L-aspartate
Step 1 of 1: aspartate 1-decarboxylase (EC 4.1.1.11). Genes: panD (PbJCM13498_17680, A0A5M4AYB9)
  L-aspartate + H(+) = beta-alanine + CO2 [RHEA:19497]

Sub-pathway: (R)-pantothenate from (R)-pantoate and beta-alanine
Step 1 of 1: pantoate--beta-alanine ligase (AMP-forming) (EC 6.3.2.1). Genes: panC (PbJCM13498_17670, A0A5M4AYR9)
  (R)-pantoate + beta-alanine + ATP = (R)-pantothenate + AMP + diphosphate + H(+) [RHEA:10912]
